Bacteriochlorophyll biosynthesis (light-independent) in Allochromatium palmeri

Class: Porphyrin-containing compound metabolism. Proteins placed by automatic annotation (unreviewed entries).

Member: ferredoxin:protochlorophyllide reductase (ATP-dependent) (EC 1.3.7.7). Genes: bchB (GJ668_16915, A0A6N8EET2), bchL (GJ668_16925, A0A6N8EJQ6), bchN (GJ668_16910, A0A6N8EK81)
  chlorophyllide a + oxidized 2[4Fe-4S]-[ferredoxin] + 2 ADP + 2 phosphate = protochlorophyllide a + reduced 2[4Fe-4S]-[ferredoxin] + 2 ATP + 2 H2O [RHEA:28202]
